Solute transport > primary active transport
Ceratophyllum demersum, MapMan bin assignment (PLAZA 5.0)

Identifier: 24.1
Parent bin: Solute transport
Child terms with annotated genes: Solute transport > primary active transport > V-type ATPase complex (37); Solute transport > primary active transport > P-type ATPase superfamily (54); Solute transport > primary active transport > ABC superfamily (80); Solute transport > primary active transport > VHP PPase family (5)

Solute transport > primary active transport > V-type ATPase complex (37):
- CDE04G2730
- CDE02G3722
- CDE02G2648
- CDE07G1550
- CDE08G1084
- CDE02G0117
- CDE06G2075
- CDE06G0458
- CDE05G1333
- CDE02G1194
- CDE04G1479
- CDE08G0220
- CDE05G2861
- CDE09G0316
- CDE04G0802
- CDE06G0436
- CDE05G1212
- CDE06G1826
- CDE05G2896
- CDE11G1041
- CDE06G2512
- CDE02G0717
- CDE04G1714
- CDE02G1546
- CDE05G0427
- CDE07G1146
- CDE06G0645
- CDE05G1696
- CDE11G0835
- CDE08G0216
- CDE02G0917
- CDE05G0701
- CDE08G0465
- CDE01G0121
- CDE04G3472
- CDE04G1488
- CDE02G3771

Solute transport > primary active transport > P-type ATPase superfamily (54):
CDE06G2484, CDE04G0253, CDE04G0765, CDE11G0168, CDE04G2131, CDE11G0400, CDE07G1167, CDE02G3869, CDE05G2515, CDE03G0393, CDE05G0760, CDE07G0555, CDE04G1308, CDE05G0611, CDE02G2158, CDE05G1050, CDE02G1396, CDE07G1286, CDE06G2659, CDE02G0383, CDE07G1925, CDE06G0622, CDE02G2408, CDE02G3990, CDE05G3630,
CDE07G0131, CDE07G1744, CDE06G0786, CDE07G1613, CDE05G3517, CDE05G1757, CDE01G0174, CDE06G0946, CDE04G2882, CDE09G0168, CDE03G0349, CDE12G0847, CDE05G3497, CDE04G2787, CDE02G1071, CDE10G1354, CDE06G1492, CDE07G1574, CDE01G0303, CDE04G3434, CDE05G1831, CDE02G0133, CDE04G0082, CDE04G0979, CDE06G1118,
CDE05G1200, CDE06G1138, CDE04G3291, CDE06G0732

Solute transport > primary active transport > ABC superfamily (80):
CDE06G2143, CDE06G2763, CDE09G0344, CDE01G0772, CDE05G0896, CDE02G0851, CDE02G1747, CDE12G0650, CDE07G1025, CDE02G2792, CDE05G2488, CDE04G1704, CDE08G1474, CDE04G2156, CDE11G0749, CDE06G2824, CDE02G2999, CDE06G2717, CDE04G0908, CDE09G0685, CDE07G1416, CDE04G1459, CDE07G1032, CDE04G1886, CDE08G0969,
CDE02G0848, CDE05G2047, CDE05G2504, CDE12G0735, CDE04G1053, CDE05G0448, CDE02G2559, CDE09G0033, CDE02G0660, CDE02G4698, CDE06G1254, CDE07G1282, CDE08G0503, CDE02G0816, CDE02G2910, CDE04G0183, CDE01G0027, CDE02G2848, CDE09G1026, CDE07G0974, CDE02G4583, CDE01G0384, CDE09G0785, CDE07G1383, CDE06G1131,
CDE04G0016, CDE02G1090, CDE05G2267, CDE04G1865, CDE12G0134, CDE04G0010, CDE06G0210, CDE08G1364, CDE05G2711, CDE10G0140, CDE02G0757, CDE02G0867, CDE09G0960, CDE02G3194, CDE09G1185, CDE05G1153, CDE08G0302, CDE07G0398, CDE08G1674, CDE04G3019, CDE11G1240, CDE10G0777, CDE05G1297, CDE08G0944, CDE02G2802,
CDE02G0166, CDE02G1041, CDE02G3845, CDE07G1630, CDE01G0569

Solute transport > primary active transport > VHP PPase family (5):
- CDE02G3561
- CDE04G1853
- CDE02G0119
- CDE01G0209
- CDE05G0089
